# Dual specificity mitogen-activated protein kinase kinase 2 (Dual specificity mitogen-activated protein kinase kinase 6, MAP2K6, UniProt Q5E9X2)

Organism: Bos taurus
EC: 2.7.12.2

## Reactions catalysed
Mitogen-activated protein kinase 1 => Mitogen-activated protein kinase 1 + Phosphate

## Reactions it takes part in
Dual specificity mitogen-activated protein kinase kinase 2 => Dual specificity mitogen-activated protein kinase kinase 2 + Phosphate; catalysed by Ras-related protein Rap-1A, Serine/threonine-protein kinase B-raf

## Function
Dual specificity protein kinase which acts as an essential component of the MAP kinase signal transduction pathway. With MAP3K3/MKK3, catalyzes the concomitant phosphorylation of a threonine and a tyrosine residue in the MAP kinases p38 MAPK11, MAPK12, MAPK13 and MAPK14 and plays an important role in the regulation of cellular responses to cytokines and all kinds of stresses. Especially, MAP2K3/MKK3 and MAP2K6/MKK6 are both essential for the activation of MAPK11 and MAPK13 induced by environmental stress, whereas MAP2K6/MKK6 is the major MAPK11 activator in response to TNF. MAP2K6/MKK6 also phosphorylates and activates PAK6. The p38 MAP kinase signal transduction pathway leads to direct activation of transcription factors. Nuclear targets of p38 MAP kinase include the transcription factors ATF2 and ELK1. Within the p38 MAPK signal transduction pathway, MAP3K6/MKK6 mediates phosphorylation of STAT4 through MAPK14 activation, and is therefore required for STAT4 activation and STAT4-regulated gene expression in response to IL-12 stimulation. The pathway is also crucial for IL-6-induced SOCS3 expression and down-regulation of IL-6-mediated gene induction; and for IFNG-dependent gene transcription. Has a role in osteoclast differentiation through NF-kappa-B transactivation by TNFSF11, and in endochondral ossification and since SOX9 is another likely downstream target of the p38 MAPK pathway. MAP2K6/MKK6 mediates apoptotic cell death in thymocytes. Acts also as a regulator for melanocytes dendricity, through the modulation of Rho family GTPases (By similarity).